Organism: Nocardia stercoris. Proteins placed by automatic annotation (unreviewed entries).

Sub-pathway: ppGpp from GTP
Step 1 of 2: GTP diphosphokinase (EC 2.7.6.5). Genes: EBN03_21300 (A0A3M2KZM9)
  GTP + ATP = guanosine 3'-diphosphate 5'-triphosphate + AMP [RHEA:22088]

Pathway: ppGpp biosynthesis (purine metabolism) in Nocardia stercoris.
